Organism: Erysipelothrix rhusiopathiae Fujisawa, genome GCF_000270085.1 (Erysipelotrichia); 1 of 7 orthologous groups of one pathway present.

- DotG, Type IVB secretion/DNA transfer system protein DotG/IcmE, contains pentapeptide repeats (COG1357): ERH_RS00925 (WP_003775809.1, 204 aa)
Not found in this genome: DotC (COG6034), DotD (COG6035), DotE (COG6036), DotF (COG6037), DotH (COG6038), DotN (COG6039)

Pathway or system: Type IVB secretion/DNA transfer system.
